altered Jak-Stat signaling pathway
Rattus rattus, Rat Genome Database Pathway Ontology annotations

Jak-Stat signaling pathways that deviate from what their normal course should be.

Identifier: PW:0000367
Parent terms: is a Jak-Stat signaling pathway; is a altered tyrosine-specific protein kinase mediated signaling pathway; is a altered signaling pathway pertinent to immunity
Evidence codes: ISO sequence orthology

Genes annotated directly (2):
- Jak2 (Janus kinase 2): ISO PMID:12032773
- Jak3 (Janus kinase 3): ISO PMID:12032773
